Pathway: Tryptophan metabolism - Streptomyces lavendulae subsp. lavendulae
KEGG pathway slx00380
Organism: Streptomyces lavendulae subsp. lavendulae (Prokaryotes > Bacteria > Actinomycetota > Streptomyces)
Genes are placed on KEGG's reference pathway by orthology. The organism may not use every step.
Class: Metabolism > Amino acid metabolism

Reactions:
  L-Tryptophan => L-Formylkynurenine. L-Tryptophan + Oxygen <=> L-Formylkynurenine (R00678, EC 1.13.11.11). Catalysed by tryptophan 2,3-dioxygenase: kynA1 (SLAV_20360), kynA2 (SLAV_28375).
  3-Hydroxy-L-kynurenine => 3-Hydroxyanthranilate. 3-Hydroxy-L-kynurenine + H2O <=> 3-Hydroxyanthranilate + L-Alanine (R02668, EC 3.7.1.3). Catalysed by kynureninase: kynU (SLAV_20365).
  3-Hydroxyanthranilate => Cinnavalininate. 2 3-Hydroxyanthranilate + 4 Oxygen <=> Cinnavalininate + 2 Superoxide + 2 Hydrogen peroxide + 2 H+ (R02670, EC 1.11.1.21, 1.11.1.6). Catalysed by catalase: bca1 (SLAV_08785), bca2 (SLAV_13560), katE (SLAV_34060); catalase-peroxidase: katG1 (SLAV_05025), katG2 (SLAV_34520).
  Indole-3-acetaldehyde => Indole-3-acetate. Indole-3-acetaldehyde + NAD+ + H2O <=> Indole-3-acetate + NADH + H+ (R02678, EC 1.2.1.3). Catalysed by aldehyde dehydrogenase (NAD+): aldA (SLAV_15000), yfmT (SLAV_20955), geoB (SLAV_25615), ald2 (SLAV_28940), puuC (SLAV_30305).
  (Indol-3-yl)acetamide => Indole-3-acetate. (Indol-3-yl)acetamide + H2O <=> Indole-3-acetate + Ammonia (R03096, EC 3.5.1.4). Catalysed by amidase: atzE (SLAV_01750), gatA1 (SLAV_06065), nylA (SLAV_06875), aam1 (SLAV_07925), aam2 (SLAV_35330), aam3 (SLAV_35390).
  L-Formylkynurenine => Formylanthranilate. L-Formylkynurenine + H2O <=> Formylanthranilate + L-Alanine (R03936, EC 3.7.1.3). Catalysed by kynureninase: kynU.
  L-Kynurenine => Anthranilate. L-Kynurenine + H2O <=> Anthranilate + L-Alanine (R00987, EC 3.7.1.3). Catalysed by kynureninase: kynU.
  2-Oxoadipate => Glutaryl-CoA. 2-Oxoadipate + CoA + NAD+ <=> Glutaryl-CoA + CO2 + NADH + H+ (R01933, EC 1.2.1.-). Catalysed by dihydrolipoyl dehydrogenase: pdhD (SLAV_26305), lpdC (SLAV_35195).
  Glutaryl-CoA => Crotonoyl-CoA. Glutaryl-CoA + Electron-transferring flavoprotein <=> Crotonoyl-CoA + Reduced electron-transferring flavoprotein + CO2 (R02488, EC 1.3.8.6). Catalysed by glutaryl-CoA dehydrogenase: mmgC14 (SLAV_28710).
  Crotonoyl-CoA => (S)-3-Hydroxybutanoyl-CoA. (S)-3-Hydroxybutanoyl-CoA <=> Crotonoyl-CoA + H2O (R03026, EC 4.2.1.17). Catalysed by enoyl-CoA hydratase: echA3 (SLAV_12500), echA5 (SLAV_34385); 3-hydroxyacyl-CoA dehydrogenase / enoyl-CoA hydratase / 3-hydroxybutyryl-CoA epimerase: fadJ1 (SLAV_07570).
  (S)-3-Hydroxybutanoyl-CoA => Acetoacetyl-CoA. (S)-3-Hydroxybutanoyl-CoA + NAD+ <=> Acetoacetyl-CoA + NADH + H+ (R01975, EC 1.1.1.35). Catalysed by 3-hydroxyacyl-CoA dehydrogenase / enoyl-CoA hydratase / 3-hydroxybutyryl-CoA epimerase: fadJ1.
  Acetoacetyl-CoA => Acetyl-CoA. 2 Acetyl-CoA <=> CoA + Acetoacetyl-CoA (R00238, EC 2.3.1.9). Catalysed by acetyl-CoA C-acetyltransferase: fadA1 (SLAV_07575), SLAV_12790, thlA (SLAV_22655), SLAV_32990.
  5-Hydroxyindoleacetaldehyde => 5-Hydroxyindoleacetate. 5-Hydroxyindoleacetaldehyde + NAD+ + H2O <=> 5-Hydroxyindoleacetate + H+ + NADH (R04903, EC 1.2.1.3). Catalysed by aldehyde dehydrogenase (NAD+): aldA, yfmT, geoB, ald2, puuC.
